A KEGG organism pathway
Organism: Nocardia sputorum (Prokaryotes > Bacteria > Actinomycetota > Nocardia)
The steps and any description are KEGG's general ones. This genome's genes are matched to them by orthology.

Reaction sequence 1
1. 5-Phospho-alpha-D-ribose 1-diphosphate + L-Glutamine => 5-Phosphoribosylamine. 5-Phosphoribosylamine + Diphosphate + L-Glutamate <=> L-Glutamine + 5-Phospho-alpha-D-ribose 1-diphosphate + H2O (R01072, EC 2.4.2.14). Catalysed by amidophosphoribosyltransferase: purF (IFM12276_02890).
2. 5-Phosphoribosylamine => 5'-Phosphoribosylglycinamide. ATP + 5-Phosphoribosylamine + Glycine <=> ADP + Orthophosphate + 5'-Phosphoribosylglycinamide (R04144, EC 6.3.4.13). Catalysed by phosphoribosylamine---glycine ligase: purD (IFM12276_02630).
3. 5'-Phosphoribosylglycinamide => 5'-Phosphoribosyl-N-formylglycinamide. 10-Formyltetrahydrofolate + 5'-Phosphoribosylglycinamide <=> Tetrahydrofolate + 5'-Phosphoribosyl-N-formylglycinamide (R04325, EC 2.1.2.2). Catalysed by phosphoribosylglycinamide formyltransferase 1: purN (IFM12276_05490).
4. 5'-Phosphoribosyl-N-formylglycinamide => 2-(Formamido)-N1-(5'-phosphoribosyl)acetamidine. ATP + 5'-Phosphoribosyl-N-formylglycinamide + L-Glutamine + H2O <=> ADP + Orthophosphate + 2-(Formamido)-N1-(5'-phosphoribosyl)acetamidine + L-Glutamate (R04463, EC 6.3.5.3). Catalysed by phosphoribosylformylglycinamidine synthase subunit PurS: purS (IFM12276_02770); phosphoribosylformylglycinamidine synthase subunit PurQ / glutaminase: purQ (IFM12276_02780); phosphoribosylformylglycinamidine synthase subunit PurL: purL (IFM12276_02840).
5. 2-(Formamido)-N1-(5'-phosphoribosyl)acetamidine => Aminoimidazole ribotide. ATP + 2-(Formamido)-N1-(5'-phosphoribosyl)acetamidine <=> ADP + Orthophosphate + Aminoimidazole ribotide (R04208, EC 6.3.3.1). Catalysed by phosphoribosylformylglycinamidine cyclo-ligase: purM (IFM12276_02940).
6. Aminoimidazole ribotide => 5-Carboxyamino-1-(5-phospho-D-ribosyl)imidazole. ATP + Aminoimidazole ribotide + HCO3- <=> ADP + Orthophosphate + 5-Carboxyamino-1-(5-phospho-D-ribosyl)imidazole (R07404, EC 6.3.4.18). Catalysed by 5-(carboxyamino)imidazole ribonucleotide synthase: purK (IFM12276_52660).
7. 5-Carboxyamino-1-(5-phospho-D-ribosyl)imidazole <=> 1-(5-Phospho-D-ribosyl)-5-amino-4-imidazolecarboxylate (R07405, EC 5.4.99.18). Catalysed by 5-(carboxyamino)imidazole ribonucleotide mutase: purE (IFM12276_52650).
8. 1-(5-Phospho-D-ribosyl)-5-amino-4-imidazolecarboxylate <=> 1-(5'-Phosphoribosyl)-5-amino-4-(N-succinocarboxamide)-imidazole. ATP + 1-(5-Phospho-D-ribosyl)-5-amino-4-imidazolecarboxylate + L-Aspartate <=> ADP + Orthophosphate + 1-(5'-Phosphoribosyl)-5-amino-4-(N-succinocarboxamide)-imidazole (R04591, EC 6.3.2.6). Catalysed by phosphoribosylaminoimidazole-succinocarboxamide synthase: purC (IFM12276_49600).
9. 1-(5'-Phosphoribosyl)-5-amino-4-(N-succinocarboxamide)-imidazole <=> 1-(5'-Phosphoribosyl)-5-amino-4-imidazolecarboxamide. 1-(5'-Phosphoribosyl)-5-amino-4-(N-succinocarboxamide)-imidazole <=> Fumarate + 1-(5'-Phosphoribosyl)-5-amino-4-imidazolecarboxamide (R04559, EC 4.3.2.2). Catalysed by adenylosuccinate lyase: purB (IFM12276_02670).
10. 1-(5'-Phosphoribosyl)-5-amino-4-imidazolecarboxamide => 1-(5'-Phosphoribosyl)-5-formamido-4-imidazolecarboxamide. 10-Formyltetrahydrofolate + 1-(5'-Phosphoribosyl)-5-amino-4-imidazolecarboxamide <=> Tetrahydrofolate + 1-(5'-Phosphoribosyl)-5-formamido-4-imidazolecarboxamide (R04560, EC 2.1.2.3). Catalysed by phosphoribosylaminoimidazolecarboxamide formyltransferase / IMP cyclohydrolase: purH (IFM12276_05500).
11. 1-(5'-Phosphoribosyl)-5-formamido-4-imidazolecarboxamide <=> IMP. IMP + H2O <=> 1-(5'-Phosphoribosyl)-5-formamido-4-imidazolecarboxamide (R01127, EC 3.5.4.10). Catalysed by phosphoribosylaminoimidazolecarboxamide formyltransferase / IMP cyclohydrolase: purH.

Reaction sequence 2
1. IMP => Xanthosine 5'-phosphate. IMP + NAD+ + H2O <=> Xanthosine 5'-phosphate + NADH + H+ (R01130, EC 1.1.1.205). Catalysed by IMP dehydrogenase: IFM12276_54080, guaB (IFM12276_54090).
2. Xanthosine 5'-phosphate => GMP. ATP + Xanthosine 5'-phosphate + Ammonia <=> AMP + Diphosphate + GMP (R01230, EC 6.3.5.2). Catalysed by GMP synthase (glutamine-hydrolysing): guaA (IFM12276_54060). Alternatively: ATP + Xanthosine 5'-phosphate + L-Glutamine + H2O <=> AMP + Diphosphate + GMP + L-Glutamate (R01231, EC 6.3.5.2). Catalysed by GMP synthase (glutamine-hydrolysing): guaA.
3. GMP <=> GDP. ATP + GMP <=> ADP + GDP (R00332, EC 2.7.4.8). Catalysed by guanylate kinase: gmk (IFM12276_19750).
4. GDP <=> GTP. ATP + GDP <=> ADP + GTP (R00330, EC 2.7.4.6). Catalysed by nucleoside-diphosphate kinase: ndk (IFM12276_48640).

Reaction sequence 3
1. IMP => N6-(1,2-Dicarboxyethyl)-AMP. GTP + IMP + L-Aspartate <=> GDP + Orthophosphate + N6-(1,2-Dicarboxyethyl)-AMP (R01135, EC 6.3.4.4). Catalysed by adenylosuccinate synthase: purA_1 (IFM12276_18960), purA_2 (IFM12276_60090).
2. N6-(1,2-Dicarboxyethyl)-AMP => AMP. N6-(1,2-Dicarboxyethyl)-AMP <=> Fumarate + AMP (R01083, EC 4.3.2.2). Catalysed by adenylosuccinate lyase: purB.
3. AMP <=> ADP. ATP + AMP <=> 2 ADP (R00127, EC 2.7.4.3). Catalysed by adenylate kinase: adk (IFM12276_55080).
4. ADP <=> ATP. ATP + NDP <=> ADP + Nucleoside triphosphate (R00331, EC 2.7.4.6). Catalysed by nucleoside-diphosphate kinase: ndk.

Reaction sequence 4
1. ADP => dADP. dADP + Thioredoxin disulfide + H2O <=> Thioredoxin + ADP (R02017, EC 1.17.4.1). Catalysed by ribonucleoside-diphosphate reductase alpha chain: nrdE2 (IFM12276_12870); ribonucleoside-diphosphate reductase beta chain: nrdF2 (IFM12276_13000).
2. dADP <=> dATP. ATP + dADP <=> ADP + dATP (R01137, EC 2.7.4.6). Catalysed by nucleoside-diphosphate kinase: ndk.
3. New starting compound: GDP => dGDP. dGDP + Thioredoxin disulfide + H2O <=> GDP + Thioredoxin (R02019, EC 1.17.4.1). Catalysed by ribonucleoside-diphosphate reductase alpha chain: nrdE2; ribonucleoside-diphosphate reductase beta chain: nrdF2.
4. dGDP <=> dGTP. ATP + dGDP <=> ADP + dGTP (R01857, EC 2.7.4.6). Catalysed by nucleoside-diphosphate kinase: ndk.
5. New starting compound: CDP => dCDP. dCDP + Thioredoxin disulfide + H2O <=> Thioredoxin + CDP (R02024, EC 1.17.4.1). Catalysed by ribonucleoside-diphosphate reductase alpha chain: nrdE2; ribonucleoside-diphosphate reductase beta chain: nrdF2.
6. dCDP => dCTP. ATP + dCDP <=> ADP + dCTP (R02326, EC 2.7.4.6). Catalysed by nucleoside-diphosphate kinase: ndk.
7. New starting compound: UDP => dUDP. dUDP + Thioredoxin disulfide + H2O <=> Thioredoxin + UDP (R02018, EC 1.17.4.1). Catalysed by ribonucleoside-diphosphate reductase alpha chain: nrdE2; ribonucleoside-diphosphate reductase beta chain: nrdF2.
8. dUDP => dUTP. ATP + dUDP <=> ADP + dUTP (R02331, EC 2.7.4.6). Catalysed by nucleoside-diphosphate kinase: ndk.

Reaction sequence 5 (genes listed for only part of it)
1. Xanthine => Urate. Reaction R02103 or R02107. No gene is listed for this step.
2. Urate => 5-Hydroxyisourate. Urate + Oxygen + H2O <=> 5-Hydroxyisourate + Hydrogen peroxide (R02106, EC 1.7.3.3). Catalysed by urate oxidase: IFM12276_58320.
3. 5-Hydroxyisourate => 5-Hydroxy-2-oxo-4-ureido-2,5-dihydro-1H-imidazole-5-carboxylate. 5-Hydroxyisourate + H2O <=> 5-Hydroxy-2-oxo-4-ureido-2,5-dihydro-1H-imidazole-5-carboxylate (R06601, EC 3.5.2.17). Catalysed by 5-hydroxyisourate hydrolase: IFM12276_58330.
4. 5-Hydroxy-2-oxo-4-ureido-2,5-dihydro-1H-imidazole-5-carboxylate => (S)-Allantoin. 5-Hydroxy-2-oxo-4-ureido-2,5-dihydro-1H-imidazole-5-carboxylate <=> (S)-Allantoin + CO2 (R06604, EC 4.1.1.97). Catalysed by 2-oxo-4-hydroxy-4-carboxy-5-ureidoimidazoline decarboxylase: IFM12276_00650, IFM12276_58340.
5. (S)-Allantoin <=> Allantoate. (S)-Allantoin + H2O <=> Allantoate (R02425, EC 3.5.2.5). Catalysed by allantoinase: IFM12276_58260.
6. Allantoate <=> Urea. Allantoate + H2O <=> (S)-Ureidoglycolate + Urea (R02422, EC 3.5.3.4). Catalysed by allantoicase: alc (IFM12276_58270).

Reaction sequence 6 (genes listed for only part of it)
1. AMP => IMP. Reaction R00181. No gene is listed for this step.
2. IMP => Inosine. IMP + H2O <=> Inosine + Orthophosphate (R01126, EC 3.1.3.5). Catalysed by 5'-nucleotidase: IFM12276_37340; 5'-nucleotidase: nagD (IFM12276_59920).
3. From the substrate of step 1: AMP => Adenosine. AMP + H2O <=> Adenosine + Orthophosphate (R00183, EC 3.1.3.5). Catalysed by 5'-nucleotidase: IFM12276_37340; 5'-nucleotidase: nagD.
4. Adenosine => Inosine. Adenosine + H2O <=> Inosine + Ammonia (R01560, EC 3.5.4.4). Catalysed by adenosine deaminase: add (IFM12276_53430); purine-nucleoside/S-methyl-5'-thioadenosine phosphorylase / adenosine deaminase: IFM12276_44390.
5. Inosine <=> Hypoxanthine. Inosine + Orthophosphate <=> Hypoxanthine + alpha-D-Ribose 1-phosphate (R01863, EC 2.4.2.1). Catalysed by purine-nucleoside phosphorylase: IFM12276_53340; purine-nucleoside/S-methyl-5'-thioadenosine phosphorylase / adenosine deaminase: IFM12276_44390.
6. Hypoxanthine => Xanthine. Reaction R01768 or R01769. No gene is listed for this step.
7. Xanthine => Urate. Reaction R02103 or R02107. No gene is listed for this step.

Reaction sequence 7 (genes listed for only part of it)
1. GMP => Guanosine. GMP + H2O <=> Guanosine + Orthophosphate (R01227, EC 3.1.3.5). Catalysed by 5'-nucleotidase: IFM12276_37340; 5'-nucleotidase: nagD.
2. Guanosine <=> Guanine. Guanosine + Orthophosphate <=> Guanine + alpha-D-Ribose 1-phosphate (R02147, EC 2.4.2.1). Catalysed by purine-nucleoside phosphorylase: IFM12276_53340; purine-nucleoside/S-methyl-5'-thioadenosine phosphorylase / adenosine deaminase: IFM12276_44390.
3. Guanine => Xanthine. Guanine + H2O <=> Xanthine + Ammonia (R01676, EC 3.5.4.3). Catalysed by guanine deaminase: IFM12276_66400.
4. Xanthine => Urate. Reaction R02103 or R02107. No gene is listed for this step.

Further reactions
D-Ribose 5-phosphate => 5-Phospho-alpha-D-ribose 1-diphosphate. ATP + D-Ribose 5-phosphate <=> AMP + 5-Phospho-alpha-D-ribose 1-diphosphate (R01049, EC 2.7.6.1). Catalysed by ribose-phosphate pyrophosphokinase: prs (IFM12276_06380).
1-(5'-Phosphoribosyl)-5-amino-4-imidazolecarboxamide <=> 5-Amino-4-imidazolecarboxyamide. 1-(5'-Phosphoribosyl)-5-amino-4-imidazolecarboxamide + Diphosphate <=> 5-Amino-4-imidazolecarboxyamide + 5-Phospho-alpha-D-ribose 1-diphosphate (R04378, EC 2.4.2.7). Catalysed by adenine phosphoribosyltransferase: apt (IFM12276_18910).
Adenine => Hypoxanthine. Adenine + H2O <=> Hypoxanthine + Ammonia (R01244, EC 3.5.4.2). Catalysed by adenine deaminase: IFM12276_64350.
Hypoxanthine => IMP. IMP + Diphosphate <=> Hypoxanthine + 5-Phospho-alpha-D-ribose 1-diphosphate (R01132, EC 2.4.2.8). Catalysed by hypoxanthine phosphoribosyltransferase: hpt (IFM12276_00720).
Adenine <=> Deoxyadenosine. Deoxyadenosine + Orthophosphate <=> Adenine + 2-Deoxy-D-ribose 1-phosphate (R02557, EC 2.4.2.1). Catalysed by purine-nucleoside phosphorylase: IFM12276_53340.
dAMP <=> dADP. ATP + dAMP <=> ADP + dADP (R01547, EC 2.7.4.3). Catalysed by adenylate kinase: adk.
dAMP <=> Deoxyadenosine. dAMP + H2O <=> Deoxyadenosine + Orthophosphate (R02088, EC 3.1.3.5). Catalysed by 5'-nucleotidase: IFM12276_37340; 5'-nucleotidase: nagD.
Deoxyadenosine => Deoxyinosine. Deoxyadenosine + H2O <=> Deoxyinosine + Ammonia (R02556, EC 3.5.4.4). Catalysed by adenosine deaminase: add.
Deoxyinosine <=> Hypoxanthine. Deoxyinosine + Orthophosphate <=> Hypoxanthine + 2-Deoxy-D-ribose 1-phosphate (R02748, EC 2.4.2.1). Catalysed by purine-nucleoside phosphorylase: IFM12276_53340.
AMP <=> Adenine. AMP + Diphosphate <=> Adenine + 5-Phospho-alpha-D-ribose 1-diphosphate (R00190, EC 2.4.2.7). Catalysed by adenine phosphoribosyltransferase: apt.
Inosine => Hypoxanthine. Inosine + H2O <=> Hypoxanthine + D-Ribose (R01770, EC 3.2.2.1). Catalysed by purine nucleosidase: IFM12276_36550.
Adenosine <=> AMP. ATP + Adenosine <=> ADP + AMP (R00185, EC 2.7.1.20). Catalysed by adenosine kinase: IFM12276_45150.
Adenosine => Adenine. Adenosine + H2O <=> Adenine + D-Ribose (R01245, EC 3.2.2.1). Catalysed by purine nucleosidase: IFM12276_36550.
Adenosine <=> Adenine. Adenosine + Orthophosphate <=> Adenine + alpha-D-Ribose 1-phosphate (R01561, EC 2.4.2.1). Catalysed by purine-nucleoside phosphorylase: IFM12276_53340; purine-nucleoside/S-methyl-5'-thioadenosine phosphorylase / adenosine deaminase: IFM12276_44390.
Xanthine => Xanthosine 5'-phosphate. Xanthosine 5'-phosphate + Diphosphate <=> Xanthine + 5-Phospho-alpha-D-ribose 1-diphosphate (R02142, EC 2.4.2.8). Catalysed by hypoxanthine phosphoribosyltransferase: hpt.
Xanthosine 5'-phosphate => Xanthosine. Xanthosine 5'-phosphate + H2O <=> Xanthosine + Orthophosphate (R02719, EC 3.1.3.5). Catalysed by 5'-nucleotidase: IFM12276_37340; 5'-nucleotidase: nagD.
Xanthosine => Xanthine. Xanthosine + H2O <=> Xanthine + D-Ribose (R02143, EC 3.2.2.1). Catalysed by purine nucleosidase: IFM12276_36550.
Xanthosine <=> Xanthine. Xanthosine + Orthophosphate <=> Xanthine + alpha-D-Ribose 1-phosphate (R02297, EC 2.4.2.1). Catalysed by purine-nucleoside phosphorylase: IFM12276_53340.
(S)-Allantoin <=> (R)(-)-Allantoin (R03925, EC 5.1.99.3). Catalysed by allantoin racemase: IFM12276_42380.
Urea => HCO3- + Ammonia. Urea + 2 H2O <=> HCO3- + 2 Ammonia (R13420, EC 3.5.1.5). Catalysed by urease subunit alpha: ureC (IFM12276_36800); urease subunit beta: ureB (IFM12276_36810); urease subunit gamma: ureA (IFM12276_36820).
ADP => P1,P4-Bis(5'-adenosyl)tetraphosphate. ADP + ATP <=> Orthophosphate + P1,P4-Bis(5'-adenosyl)tetraphosphate (R00126, EC 2.7.7.53). Catalysed by ATP adenylyltransferase: IFM12276_18600.
ATP => AMP. ATP + H2O <=> AMP + Diphosphate (R00087, EC 3.6.1.9). Catalysed by nucleoside triphosphate diphosphatase: IFM12276_06430.
ATP => 3',5'-Cyclic AMP. ATP <=> 3',5'-Cyclic AMP + Diphosphate (R00089, EC 4.6.1.1). Catalysed by adenylate cyclase: IFM12276_04350, IFM12276_06970, IFM12276_61510; adenylate cyclase, class 2: IFM12276_32410, IFM12276_40240, IFM12276_62460.
3',5'-Cyclic AMP => AMP. 3',5'-Cyclic AMP + H2O <=> AMP (R00191, EC 3.1.4.53). Catalysed by 3',5'-cyclic-AMP phosphodiesterase: cpdA_1 (IFM12276_04310), cpdA_2 (IFM12276_06490).
GMP => IMP. IMP + Ammonia + NADP+ <=> GMP + NADPH + H+ (R01134, EC 1.7.1.7). Catalysed by GMP reductase: IFM12276_36940.
Guanosine => Guanine. Guanosine + H2O <=> Guanine + D-Ribose (R01677, EC 3.2.2.1). Catalysed by purine nucleosidase: IFM12276_36550.
Guanine => GMP. GMP + Diphosphate <=> Guanine + 5-Phospho-alpha-D-ribose 1-diphosphate (R01229, EC 2.4.2.8). Catalysed by hypoxanthine phosphoribosyltransferase: hpt.
dGTP => dGMP. dGTP + H2O <=> dGMP + Diphosphate (R01855, EC 3.6.1.-). Catalysed by XTP/dITP diphosphohydrolase: rdgB (IFM12276_51400).
dGMP <=> Deoxyguanosine. dGMP + H2O <=> Deoxyguanosine + Orthophosphate (R01968, EC 3.1.3.5). Catalysed by 5'-nucleotidase: IFM12276_37340; 5'-nucleotidase: nagD.
dGMP <=> dGDP. ATP + dGMP <=> ADP + dGDP (R02090, EC 2.7.4.8). Catalysed by guanylate kinase: gmk.
N6-Succino-2-amino-2'-deoxyadenylate => dZMP. N6-Succino-2-amino-2'-deoxyadenylate <=> dZMP + Fumarate (R12851, EC 4.3.2.2). Catalysed by adenylosuccinate lyase: purB.
dZMP => dZDP. dZMP + ATP <=> dZDP + ADP (R12852, EC 2.7.4.8). Catalysed by guanylate kinase: gmk.
dZDP => dZTP. dZDP + ATP <=> dZTP + ADP (R12853, EC 2.7.4.6). Catalysed by nucleoside-diphosphate kinase: ndk.
Deoxyguanosine <=> Guanine. Deoxyguanosine + Orthophosphate <=> Guanine + 2-Deoxy-D-ribose 1-phosphate (R01969, EC 2.4.2.1). Catalysed by purine-nucleoside phosphorylase: IFM12276_53340.
dGTP => Deoxyguanosine. dGTP + H2O <=> Deoxyguanosine + Triphosphate (R01856, EC 3.1.5.1). Catalysed by dGTPase: IFM12276_47270.
GTP => GMP. GTP + H2O <=> GMP + Diphosphate (R00426, EC 3.6.1.9). Catalysed by nucleoside triphosphate diphosphatase: IFM12276_06430.
GTP => Guanosine 3'-diphosphate 5'-triphosphate. ATP + GTP <=> AMP + Guanosine 3'-diphosphate 5'-triphosphate (R00429, EC 2.7.6.5). Catalysed by GTP diphosphokinase / guanosine-3',5'-bis(diphosphate) 3'-diphosphatase: relA (IFM12276_19000).
Guanosine 3'-diphosphate 5'-triphosphate <=> Guanosine 3',5'-bis(diphosphate). Guanosine 3'-diphosphate 5'-triphosphate + H2O <=> Guanosine 3',5'-bis(diphosphate) + Orthophosphate (R03409, EC 3.6.1.11, 3.6.1.40). Catalysed by exopolyphosphatase / guanosine-5'-triphosphate,3'-diphosphate pyrophosphatase: IFM12276_06640, IFM12276_57580.
Guanosine 3',5'-bis(diphosphate) <=> GDP. Guanosine 3',5'-bis(diphosphate) + H2O <=> GDP + Diphosphate (R00336, EC 3.1.7.2). Catalysed by GTP diphosphokinase / guanosine-3',5'-bis(diphosphate) 3'-diphosphatase: relA.
GTP => 3',5'-Cyclic GMP. GTP <=> 3',5'-Cyclic GMP + Diphosphate (R00434, EC 4.6.1.1). Catalysed by adenylate cyclase: IFM12276_04350, IFM12276_06970, IFM12276_61510; adenylate cyclase, class 2: IFM12276_32410, IFM12276_40240, IFM12276_62460.
IDP <=> ITP. ATP + IDP <=> ADP + ITP (R00722, EC 2.7.4.6). Catalysed by nucleoside-diphosphate kinase: ndk.
ITP => IMP. ITP + H2O <=> IMP + Diphosphate (R00720, EC 3.6.1.66). Catalysed by XTP/dITP diphosphohydrolase: rdgB; nucleoside triphosphate diphosphatase: IFM12276_06430.
alpha-D-Ribose 1-phosphate <=> D-Ribose 5-phosphate (R01057, EC 5.4.2.2). Catalysed by phosphoglucomutase: pgm (IFM12276_11980).
XTP => Xanthosine 5'-phosphate. XTP + H2O <=> Xanthosine 5'-phosphate + Diphosphate (R02720, EC 3.6.1.66). Catalysed by XTP/dITP diphosphohydrolase: rdgB.
dIDP <=> dITP. ATP + dIDP <=> ADP + dITP (R03530, EC 2.7.4.6). Catalysed by nucleoside-diphosphate kinase: ndk.
dITP => 2'-Deoxyinosine 5'-phosphate. dITP + H2O <=> 2'-Deoxyinosine 5'-phosphate + Diphosphate (R03531, EC 3.6.1.66). Catalysed by XTP/dITP diphosphohydrolase: rdgB.
Sulfate => Adenylyl sulfate. ATP + Sulfate <=> Diphosphate + Adenylyl sulfate (R00529, EC 2.7.7.4). Catalysed by bifunctional enzyme CysN/CysC: IFM12276_30590, cysC (IFM12276_37730); sulfate adenylyltransferase subunit 1: IFM12276_47820; sulfate adenylyltransferase subunit 2: cysD_1 (IFM12276_30580), cysD_2 (IFM12276_37720), IFM12276_47810.
Adenylyl sulfate => 3'-Phosphoadenylyl sulfate. ATP + Adenylyl sulfate <=> ADP + 3'-Phosphoadenylyl sulfate (R00509, EC 2.7.1.25). Catalysed by bifunctional enzyme CysN/CysC: IFM12276_30590, cysC.
Adenylyl sulfate => P1,P4-Bis(5'-adenosyl)tetraphosphate. Adenylyl sulfate + ATP <=> Sulfate + P1,P4-Bis(5'-adenosyl)tetraphosphate (R01618, EC 2.7.7.53). Catalysed by ATP adenylyltransferase: IFM12276_18600.

This pathway is Purine metabolism - Nocardia sputorum.
KEGG pathway nspu00230
Class: Metabolism > Nucleotide metabolism

Modules complete in this genome
De novo purine biosynthesis, PRPP + glutamine => IMP (M00048)
Adenine ribonucleotide biosynthesis, IMP => ADP,ATP (M00049)
Guanine ribonucleotide biosynthesis, IMP => GDP,GTP (M00050)
Deoxyribonucleotide biosynthesis, ADP/GDP/CDP/UDP => dATP/dGTP/dCTP/dUTP (M00053)
PRPP biosynthesis, ribose-5P => PRPP (M00005)
